NAD(+) biosynthesis in Teratosphaeria nubilosa

Class: Cofactor biosynthesis. Proteins placed by automatic annotation (unreviewed entries).

Sub-pathway: nicotinate D-ribonucleotide from nicotinate
Step 1 of 1: nicotinate phosphoribosyltransferase (EC 6.3.4.21). Genes: EJ03DRAFT_325883 (A0A6G1LF83)
  5-phospho-alpha-D-ribose 1-diphosphate + nicotinate + ATP + H2O = nicotinate beta-D-ribonucleotide + ADP + phosphate + diphosphate [RHEA:36163]

Sub-pathway: quinolinate from L-kynurenine
Step 1 of 3: kynurenine 3-monooxygenase (EC 1.14.13.9). Genes: BNA4 (EJ03DRAFT_301739, A0A6G1KX43)
  L-kynurenine + NADPH + O2 + H(+) = 3-hydroxy-L-kynurenine + NADP(+) + H2O [RHEA:20545]
Step 2 of 3: kynureninase (EC 3.7.1.3). Genes: BNA5 (EJ03DRAFT_35536, A0A6G1KU91), BNA5 (EJ03DRAFT_325892, A0A6G1LDX7)
  L-kynurenine + H2O = anthranilate + L-alanine + H(+) [RHEA:16813]
  3-hydroxy-L-kynurenine + H2O = 3-hydroxyanthranilate + L-alanine + H(+) [RHEA:25143]
Step 3 of 3: 3-hydroxyanthranilate 3,4-dioxygenase (EC 1.13.11.6). Genes: BNA1 (EJ03DRAFT_281404, A0A6G1KWY7)
  3-hydroxyanthranilate + O2 = (2Z,4Z)-2-amino-3-carboxymuconate 6-semialdehyde [RHEA:17953]

Sub-pathway: nicotinate D-ribonucleotide from quinolinate
Step 1 of 1: nicotinate-nucleotide diphosphorylase (carboxylating) (EC 2.4.2.19). Genes: EJ03DRAFT_109131 (A0A6G1L8Y5)
  nicotinate beta-D-ribonucleotide + CO2 + diphosphate = quinolinate + 5-phospho-alpha-D-ribose 1-diphosphate + 2 H(+) [RHEA:12733]

Sub-pathway: deamido-NAD(+) from nicotinate D-ribonucleotide
Step 1 of 1: nicotinate-nucleotide adenylyltransferase (EC 2.7.7.18); nicotinamide-nucleotide adenylyltransferase (EC 2.7.7.1). Genes: EJ03DRAFT_324802 (A0A6G1LHE9)
  nicotinate beta-D-ribonucleotide + ATP + H(+) = deamido-NAD(+) + diphosphate [RHEA:22860]
  beta-nicotinamide D-ribonucleotide + ATP + H(+) = diphosphate + NAD(+) [RHEA:21360]

Sub-pathway: NAD(+) from deamido-NAD(+) (L-Gln route)
Step 1 of 1: NAD(+) synthase (glutamine-hydrolyzing) (EC 6.3.5.1). Genes: EJ03DRAFT_281347 (A0A6G1KXA7)
  deamido-NAD(+) + L-glutamine + ATP + H2O = L-glutamate + AMP + diphosphate + NAD(+) + H(+) [RHEA:24384]
